# Solute transport > primary active transport > V-type ATPase complex > membrane V0 subcomplex > subunit a

Organism: Micromonas commoda
Source: MapMan bin assignment (PLAZA 5.0)

Genes assigned to this bin (1):
- MCO14G059

Identifier: 24.1.1.1.1
Parent bin: Solute transport > primary active transport > V-type ATPase complex > membrane V0 subcomplex
